Organism: Nelumbo nucifera

Inferred computationally, by protein orthology, from the curated rice pathway; names of forms and residue numbers follow that pathway's proteins.

Steps (the source gives no order; links and order are inferred where one step's product is used by another):

Reaction 1: Localization of GRF4
Equation: Homologues of GRF4 [cytosol] -> Homologues of GRF4 [nucleoplasm]
Where:
  Homologues of GRF4 = any of NNU_25318-RA, NNU_19462-RA
Leads to: step 2

Reaction 2: GRF4 and GIF1 (Transcription factor:coactivator) complex formation
Equation: Homologues of GRF4 + Homologues of GIF1 -> GRF4:GIF1
Location: nucleoplasm
Where:
  Homologues of GIF1 = any of NNU_03498-RA, NNU_10608-RA
  GRF4:GIF1 = complex of Homologues of GRF4, Homologues of GIF1

Reaction 3: Localization of SPL14
Equation: Homologues of IPA1 (SPL14) [cytosol] -> Homologues of IPA1 (SPL14) [nucleoplasm]
Where:
  Homologues of IPA1 (SPL14) = any of NNU_04435-RA, NNU_11616-RA, NNU_07466-RA, NNU_02903-RA

Reaction 4: Localization of SPL16
Equation: Homologues of SPL16 [cytosol] -> Homologues of SPL16 [nucleoplasm]
Where:
  Homologues of SPL16 = any of NNU_02036-RA, NNU_22205-RA

Reaction 5: Localization of GRF6
Equation: NNU_13814-RA [cytosol] -> NNU_13814-RA [nucleoplasm]

Genes (sub-pathways included) (92): NNU_00004-RA, NNU_00048-RA, NNU_00200-RA, NNU_00285-RA, NNU_00542-RA, NNU_01291-RA, NNU_01568-RA, NNU_01939-RA, NNU_02036-RA, NNU_02903-RA, NNU_02989-RA, NNU_03339-RA, NNU_03498-RA, NNU_03910-RA, NNU_03979-RA, NNU_04402-RA, NNU_04435-RA, NNU_05069-RA, NNU_05259-RA, NNU_05446-RA, NNU_06864-RA, NNU_06904-RA, NNU_06979-RA, NNU_07235-RA, NNU_07466-RA, NNU_07499-RA, NNU_07840-RA, NNU_07844-RA, NNU_08013-RA, NNU_08209-RA, NNU_08457-RA, NNU_09354-RA, NNU_09612-RA, NNU_09762-RA, NNU_09963-RA, NNU_10272-RA, NNU_10534-RA, NNU_10608-RA, NNU_10960-RA, NNU_11217-RA, NNU_11228-RA, NNU_11373-RA, NNU_11616-RA, NNU_11751-RA, NNU_12017-RA, NNU_12564-RA, NNU_12791-RA, NNU_13132-RA, NNU_13302-RA, NNU_13535-RA, NNU_13814-RA, NNU_13978-RA, NNU_14284-RA, NNU_15102-RA, NNU_15631-RA, NNU_15752-RA, NNU_15762-RA, NNU_16158-RA, NNU_16716-RA, NNU_16809-RA, NNU_16883-RA, NNU_17358-RA, NNU_17392-RA, NNU_17698-RA, NNU_18423-RA, NNU_19462-RA, NNU_19930-RA, NNU_21285-RA, NNU_21407-RA, NNU_21887-RA, NNU_22205-RA, NNU_22261-RA, NNU_22293-RA, NNU_22637-RA, NNU_22679-RA, NNU_23130-RA, NNU_23207-RA, NNU_23562-RA, NNU_23563-RA, NNU_23732-RA, NNU_23733-RA, NNU_23954-RA, NNU_24584-RA, NNU_24782-RA, NNU_25072-RA, NNU_25318-RA, NNU_25570-RA, NNU_26041-RA, NNU_26116-RA, NNU_26439-RA, NNU_26441-RA, NNU_26522-RA

Pathway: Regulation of seed size
Plant Reactome R-NNU-9035605

Part of: Seed development
Sub-pathways:
- Brassinosteroid signaling
- Auxin signalling